MapMan bin: Multi-process regulation > ppGpp (hyperphosphorylated guanylate) signalling > ppGpp hydrolase (RSH1)
Species: Zea mays
Database: MapMan bin assignment (MapMan store resource 537)
Identifier: 27.13.3
Parent bin: Multi-process regulation > ppGpp (hyperphosphorylated guanylate) signalling

Genes assigned to this bin (5):
LOC103634629 LOC103640318 Zm00001d036896 Zm00001d048179 Zm00001d052381
